# Solute transport > primary active transport > P-type ATPase superfamily > P2 family > P2A-type calcium cation-transporting ATPase (ECA)

Organism: Glycine max
Source: MapMan bin assignment (PLAZA 5.0)

Genes assigned to this bin (5):
LOC100812151 LOC100788807 LOC100783509 LOC100800498 LOC100792952

Identifier: 24.1.2.2.1
Parent bin: Solute transport > primary active transport > P-type ATPase superfamily > P2 family
